# DNA damage response > mismatch repair (MMR) > MSH2-x mismatch repair heterodimer components > component MSH7

Organism: Setaria italica
Source: MapMan bin assignment (PLAZA 5.0)

Genes assigned to this bin (1):
- Seita.5G128200

Identifier: 14.7.1.4
Parent bin: DNA damage response > mismatch repair (MMR) > MSH2-x mismatch repair heterodimer components
